A KEGG organism pathway
Organism: Sulfurospirillum diekertiae SL2-1 (Prokaryotes > Bacteria > Campylobacterota > Sulfurospirillum)
The steps and any description are KEGG's general ones. This genome's genes are matched to them by orthology.

Genes:
* Sdiek1_1516: Enoyl-[acyl-carrier-protein] reductase [NADPH] FabL [K00076; EC 1.1.1.159]

This pathway is Secondary bile acid biosynthesis - Sulfurospirillum diekertiae SL2-1.
KEGG pathway suls00121
Class: Metabolism > Lipid metabolism

The secondary bile acids are derived from the primary bile acids by the enzymatic action of intestinal bacteria through the process of deconjugation and dehydroxylation. The secondary bile acids in humans include deoxycholic acid and lithocholic acid, formed from the 7alpha-dehydroxylation of cholic acid and chenodeoxycholic acid, respectively.
